# Cationic antimicrobial peptide (CAMP) resistance - Rosistilla oblonga
KEGG pathway rol01503
Organism: Rosistilla oblonga (Prokaryotes > Bacteria > Planctomycetota > Rosistilla)
Derived from the reference map by orthology, which does not show that the pathway is active here.
Class: Human Diseases > Drug resistance: antimicrobial

## Interactions and regulation (reference wiring, genes placed by orthology)
  Key: -> activation, -| inhibition, => induced expression, =| repressed expression, --- binding, -+- dissociation, ..> indirect effect, -/- lost interaction, ... state change.
  macA_1/mdtA_1/bepF_1 --- bepE_2
  the complex of macA_1/mdtA_1/bepF_1 + bepE_2 --- CA51_19780 [tolC]
  lpxA -> KDO2-lipid A

## Genes
  amiA (CA51_22580): N-acetylmuramoyl-L-alanine amidase AmiA [K01448; EC 3.5.1.28]
  degP1 (CA51_04510): putative periplasmic serine endoprotease DegP-like precursor [K04771; EC 3.4.21.107]
  hhoA (CA51_07340): Putative serine protease HhoA precursor [K04771; EC 3.4.21.107]
  mucD_1 (CA51_07360): putative periplasmic serine endoprotease DegP-like precursor [K04771; EC 3.4.21.107]
  hhoB_2 (CA51_17260): Putative serine protease HhoB precursor [K04771; EC 3.4.21.107]
  mucD_2 (CA51_19730): putative periplasmic serine endoprotease DegP-like precursor [K04771; EC 3.4.21.107]
  mucD_3 (CA51_20570): putative periplasmic serine endoprotease DegP-like precursor [K04771; EC 3.4.21.107]
  mucD_4 (CA51_32960): putative periplasmic serine endoprotease DegP-like precursor [K04771; EC 3.4.21.107]
  mucD_5 (CA51_44230): putative periplasmic serine endoprotease DegP-like precursor [K04771; EC 3.4.21.107]
  mucD_6 (CA51_45100): putative periplasmic serine endoprotease DegP-like precursor [K04771; EC 3.4.21.107]
  CA51_45110: serine endoprotease [K04771; EC 3.4.21.107]
  mucD_7 (CA51_45340): putative periplasmic serine endoprotease DegP-like precursor [K04771; EC 3.4.21.107]
  htrA_3 (CA51_49560): Putative serine protease HtrA [K04771; EC 3.4.21.107]
  CA51_52250: serine endoprotease [K04771; EC 3.4.21.107]
  degP (CA51_52720): Periplasmic serine endoprotease DegP precursor [K04771; EC 3.4.21.107]
  CA51_00600: Peptidyl-prolyl cis-trans isomerase cyp18 [K03767; EC 5.2.1.8]
  macA_1 (CA51_01240): Macrolide export protein MacA [K03585]
  mdtA_1 (CA51_19040): Multidrug resistance protein MdtA precursor [K03585]
  bepF_1 (CA51_21390): Efflux pump periplasmic linker BepF [K03585]
  bepE_2 (CA51_19050): Efflux pump membrane transporter BepE [K18138]
  CA51_19780: Outer membrane efflux protein [K12340]
  lpxA (CA51_47730): Acyl-[acyl-carrier-protein]--UDP-N-acetylglucosamine O-acyltransferase [K00677; EC 2.3.1.129]
